Lipopolysaccharide biosynthesis in Candidatus Brocadia sapporoensis

Class: Bacterial outer membrane biogenesis. Proteins placed by automatic annotation (unreviewed entries).

Member: 3-deoxy-8-phosphooctulonate synthase (EC 2.5.1.55). Genes: kdsA (BIY37_05795, A0A1V6M0Q9)
  D-arabinose 5-phosphate + phosphoenolpyruvate + H2O = 3-deoxy-alpha-D-manno-2-octulosonate-8-phosphate + phosphate [RHEA:14053]
